# Histidine metabolism - Thermatribacter velox
KEGG pathway tvx00340
Organism: Thermatribacter velox (Prokaryotes > Bacteria > Atribacterota > Thermatribacter)
Projected from a reference pathway through KEGG orthologs, so not all of it need apply to this organism.
Only part of this genome's gene assignments is listed here.
Class: Metabolism > Amino acid metabolism

Histidine biosynthesis, PRPP => histidine (module M00026, complete in this genome):
Step 1: 5-Phospho-alpha-D-ribose 1-diphosphate <=> 1-(5-Phospho-D-ribosyl)-ATP. 1-(5-Phospho-D-ribosyl)-ATP + Diphosphate <=> ATP + 5-Phospho-alpha-D-ribose 1-diphosphate (R01071, EC 2.4.2.17). Catalysed by ATP phosphoribosyltransferase: hisG (QBE54_11130); ATP phosphoribosyltransferase regulatory subunit: hisZ (QBE54_11125).
Step 2: 1-(5-Phospho-D-ribosyl)-ATP => Phosphoribosyl-AMP. 1-(5-Phospho-D-ribosyl)-ATP + H2O <=> Phosphoribosyl-AMP + Diphosphate (R04035, EC 3.6.1.31). Catalysed by phosphoribosyl-AMP cyclohydrolase / phosphoribosyl-ATP pyrophosphohydrolase: hisIE (QBE54_03730).
Step 3: Phosphoribosyl-AMP => 5-(5-Phospho-D-ribosylaminoformimino)-1-(5-phosphoribosyl)-imidazole-4-carboxamide. Phosphoribosyl-AMP + H2O <=> 5-(5-Phospho-D-ribosylaminoformimino)-1-(5-phosphoribosyl)-imidazole-4-carboxamide (R04037, EC 3.5.4.19). Catalysed by phosphoribosyl-AMP cyclohydrolase / phosphoribosyl-ATP pyrophosphohydrolase: hisIE.
Step 4: 5-(5-Phospho-D-ribosylaminoformimino)-1-(5-phosphoribosyl)-imidazole-4-carboxamide <=> N-(5'-Phospho-D-1'-ribulosylformimino)-5-amino-1-(5''-phospho-D-ribosyl)-4-imidazolecarboxamide (R04640, EC 5.3.1.16). Catalysed by phosphoribosylformimino-5-aminoimidazole carboxamide ribotide isomerase: hisA (QBE54_03740).
Step 5: N-(5'-Phospho-D-1'-ribulosylformimino)-5-amino-1-(5''-phospho-D-ribosyl)-4-imidazolecarboxamide => D-erythro-1-(Imidazol-4-yl)glycerol 3-phosphate. N-(5'-Phospho-D-1'-ribulosylformimino)-5-amino-1-(5''-phospho-D-ribosyl)-4-imidazolecarboxamide + L-Glutamine <=> D-erythro-1-(Imidazol-4-yl)glycerol 3-phosphate + 1-(5'-Phosphoribosyl)-5-amino-4-imidazolecarboxamide + L-Glutamate (R04558, EC 4.3.2.10). Catalysed by imidazole glycerol-phosphate synthase subunit HisF: hisF (QBE54_03735); imidazole glycerol-phosphate synthase subunit HisH: hisH (QBE54_03745).
Step 6: D-erythro-1-(Imidazol-4-yl)glycerol 3-phosphate => 3-(Imidazol-4-yl)-2-oxopropyl phosphate. D-erythro-1-(Imidazol-4-yl)glycerol 3-phosphate <=> 3-(Imidazol-4-yl)-2-oxopropyl phosphate + H2O (R03457, EC 4.2.1.19). Catalysed by imidazoleglycerol-phosphate dehydratase: hisB (QBE54_03750).
Step 7: 3-(Imidazol-4-yl)-2-oxopropyl phosphate <=> L-Histidinol phosphate. L-Histidinol phosphate + 2-Oxoglutarate <=> 3-(Imidazol-4-yl)-2-oxopropyl phosphate + L-Glutamate (R03243, EC 2.6.1.9). Catalysed by histidinol-phosphate aminotransferase: hisC (QBE54_05945).
Step 8: L-Histidinol phosphate => L-Histidinol. Reaction R03013.
Step 9: L-Histidinol => L-Histidinal. L-Histidinol + NAD+ <=> L-Histidinal + NADH + H+ (R03012, EC 1.1.1.23). Catalysed by histidinol dehydrogenase: hisD (QBE54_11135).
Step 10: L-Histidinal => L-Histidine. L-Histidinal + H2O + NAD+ <=> L-Histidine + NADH + H+ (R01163, EC 1.1.1.23). Catalysed by histidinol dehydrogenase: hisD.

Further reactions:
- N-Formimino-L-glutamate <=> L-Glutamate. 5-Formiminotetrahydrofolate + L-Glutamate <=> Tetrahydrofolate + N-Formimino-L-glutamate (R02287, EC 2.1.2.5). Catalysed by glutamate formiminotransferase / 5-formyltetrahydrofolate cyclo-ligase: ftcD (QBE54_03370).

Modules complete in this genome:
- Histidine biosynthesis, PRPP => histidine (M00026)
